Vitamin digestion and absorption - Camelus ferus (Wild Bactrian camel)
KEGG pathway cfr04977
Organism: Camelus ferus (Wild Bactrian camel) (Eukaryotes > Animals > Mammals > Artiodactyla)
The steps and any description are KEGG's general ones. This genome's genes are matched to them by orthology.
Class: Organismal Systems > Digestive system

Vitamins are a diverse and chemically unrelated group of organic substances that share a common feature of being essential for normal health and well-being. They catalyze numerous biochemical reactions. Because humans and other mammals cannot synthesize these compounds (except for some synthesis of niacin), they must obtain them from exogenous sources via intestinal absorption. Vitamins are classified based on their solubility in water or fat. Most of the water-soluble vitamins are transported across the small intestinal membrane by carrier-mediated mechanisms, but vitamin B12, cobalamin, is transported by a receptor-mediated mechanism. Intestinal absorption of fat-soluble vitamins requires all of the processes needed for fat absorption. After digestion, these vitamins and the products of pancreatic hydrolysis of triglycerides (TG) are emulsified by bile salts to form mixed micelles which are taken up by intestinal enterocytes and incorporated into chylomicrons (CM). CM are then secreted into the lymphatic system, and finally moves into the plasma.

Interactions and regulation (reference wiring, genes placed by orthology)
Key: -> activation, -| inhibition, => induced expression, =| repressed expression, --- binding, -+- dissociation, ..> indirect effect, -/- lost interaction, ... state change.
CUBN --- AMN
Cyanocobalamin/Methylcobalamin/Cobamide coenzyme --- the complex of CBLIF + CUBN
CBLIF --- Cyanocobalamin/Methylcobalamin/Cobamide coenzyme
CBLIF -+- Cyanocobalamin/Methylcobalamin/Cobamide coenzyme
Cyanocobalamin/Methylcobalamin/Cobamide coenzyme --- MMACHC
TCN2 --- Cyanocobalamin/Methylcobalamin/Cobamide coenzyme
Retinol --- RBP2

Genes
LRAT (102520637): lecithin retinol acyltransferase isoform X1 [K00678; EC 2.3.1.135]
BTD (102506341): biotinidase [K01435; EC 3.5.1.12]
ABCC1 (102515231): LOW QUALITY PROTEIN: multidrug resistance-associated protein 1 [K05665; EC 7.6.2.3]
ABCD4 (102523326): ATP-binding cassette sub-family D member 4 isoform X4 [K05678; EC 7.6.2.8]
APOA1 (102508000): apolipoprotein A-I [K08757]
APOA4 (102523104): apolipoprotein A-IV [K08760]
AWAT2 (102514200): acyl-CoA wax alcohol acyltransferase 2 [K11156; EC 2.3.1.75, 2.3.1.76]
SCARB1 (102512545): LOW QUALITY PROTEIN: scavenger receptor class B member 1 [K13885]
102504846: LOW QUALITY PROTEIN: pancreatic triacylglycerol lipase [K14073; EC 3.1.1.3]
102512948: sodium-dependent multivitamin transporter [K14386]
APOB (102518330): LOW QUALITY PROTEIN: apolipoprotein B-100 [K14462]
FOLH1B (102510657): putative N-acetylated-alpha-linked acidic dipeptidase [K14592; EC 3.4.17.21]
SLC19A1 (102517451): reduced folate transporter isoform X1 [K14609]
SLC19A2 (102504112): thiamine transporter 1 [K14610]
SLC19A3 (102521633): thiamine transporter 2 [K14610]
102504597: solute carrier family 23 member 1 isoform X1 [K14611]
SLC23A1 (102521227): solute carrier family 23 member 1 isoform X1 [K14611]
SLC46A1 (102520521): proton-coupled folate transporter isoform X1 [K14613]
CBLIF (102514783): gastric intrinsic factor [K14615]
CUBN (102514168): cubilin [K14616]
LMBRD1 (102515427): LMBR1 domain-containing protein 1 [K14617]
MMACHC (102509232): methylmalonic aciduria and homocystinuria type C protein [K14618; EC 1.16.1.6, 2.5.1.151]
TCN2 (102514314): transcobalamin-2 [K14619]
SLC52A3 (102512735): solute carrier family 52, riboflavin transporter, member 3 [K14620]
PLB1 (102503939): phospholipase B1, membrane-associated isoform X4 [K14621; EC 3.1.1.4, 3.1.1.5]
RBP2 (102514936): retinol binding protein 2 [K14622]
AMN (106728553): protein amnionless isoform X1 [K18259]
